Riboflavin/FAD biosynthesis in Clostridium colinum DSM 6011

Genome GCF_940677205.1 (Clostridia); 1 of 12 orthologous groups present.

- RibF1, FAD synthase (COG0196; EC 2.7.7.2): NBW53_RS02220 (WP_250278496.1, 309 aa)
  FMN + ATP + H(+) = FAD + diphosphate
Not found in this genome: ribA (COG0807), gch3 (COG2429), ArfB (COG1402), RibD1 (COG0117), RibD2 (COG1985), RibB (COG0108), RibE (COG0054), RibC (COG0307), RibCA (COG1731), RifK (COG1339), RibL (COG0615)
